A KEGG organism pathway
Organism: Hydrogenobacter thermophilus (Prokaryotes > Bacteria > Aquificota > Hydrogenobacter)
The steps and any description are KEGG's general ones. This genome's genes are matched to them by orthology.

Reactions
* 3-Chloro-2-methyldienelactone => 3-Chloro-2-methylmaleylacetate. 3-Chloro-2-methyldienelactone + H2O <=> 3-Chloro-2-methylmaleylacetate (R09220, EC 3.1.1.45). Catalysed by carboxymethylenebutenolidase: Hydth_1800.
* 2-Chloro-5-methyl-cis-dienelactone => 2-Chloro-5-methylmaleylacetate. 2-Chloro-5-methyl-cis-dienelactone + H2O <=> 2-Chloro-5-methylmaleylacetate (R09222, EC 3.1.1.45). Catalysed by carboxymethylenebutenolidase: Hydth_1800.

The pathway described above: Toluene degradation - Hydrogenobacter thermophilus
KEGG pathway hte00623
Class: Metabolism > Xenobiotics biodegradation and metabolism
